XMP biosynthesis via salvage pathway in Arboricoccus pini

Class: Purine metabolism. Proteins placed by automatic annotation (unreviewed entries).

Sub-pathway: XMP from xanthine
Step 1 of 1: xanthine phosphoribosyltransferase (EC 2.4.2.22); hypoxanthine phosphoribosyltransferase (EC 2.4.2.8). Genes: gpt (SAMN07250955_101417, A0A212Q510)
  XMP + diphosphate = xanthine + 5-phospho-alpha-D-ribose 1-diphosphate [RHEA:10800]
  IMP + diphosphate = hypoxanthine + 5-phospho-alpha-D-ribose 1-diphosphate [RHEA:17973]
  GMP + diphosphate = guanine + 5-phospho-alpha-D-ribose 1-diphosphate [RHEA:25424]
